Pyruvate metabolism in Sporolactobacillus terrae DSM 11697
Subsystem of EMBL GEMs Sporolactobacillus terrae DSM 11697, a genome-scale metabolic model of Sporolactobacillus terrae DSM 11697. It holds 11 reactions and 13 genes.
The model file names no subsystems; reactions are grouped by the subsystem or pathway that their identifiers have in BiGG, VMH, KEGG or MetaCyc, so a group may be only a fragment of its pathway.

1. Acetate kinase, EC 2.7.2.15
   Acetate + ATP <=> Acetyl phosphate + ADP  (cytosol)
   Genes: WP_028976792.1

2. Phosphotransacetylase, EC 2.3.1.8
   Acetyl-CoA + Phosphate <=> Acetyl phosphate + CoA  (cytosol)
   Genes: WP_028976149.1

3. Lactate racemase, EC 5.1.2.1
   L-Lactate <=> D-Lactate  (cytosol)
   Genes: WP_028976580.1

4. D-lactate dehydrogenase, EC 1.1.1.28
   D-Lactate + NAD+ <=> H+ + NADH + Pyruvate  (cytosol)
   Genes: WP_028976598.1 or WP_028977125.1

5. Pyruvate formate lyase, EC 2.3.1.54
   CoA + Pyruvate => Acetyl-CoA + Formate  (cytosol)
   Genes: WP_028975939.1

6. Acetaldehyde dehydrogenase (acetylating), EC 1.2.1.10
   Acetaldehyde + CoA + NAD+ <=> Acetyl-CoA + H+ + NADH  (cytosol)
   Genes: WP_037563178.1 or (WP_028975811.1 and WP_028976663.1)

7. Pyruvate Oxidase (2)
   H+ + H2O + 1.5 O2 + Phosphate + Pyruvate => Acetyl phosphate + CO2 + 2 Hydrogen peroxide  (cytosol)
   Genes: WP_028977693.1

8. Pyruvate decarboxylase, EC 4.1.1.1
   H+ + Pyruvate => Acetaldehyde + CO2  (cytosol)
   Genes: WP_028977308.1

9. Alcohol dehydrogenase  reverse rxn  acetaldehyde   ethanol, EC 1.1.1.71
   Acetaldehyde + H+ + NADH => Ethanol + NAD+  (cytosol)
   Genes: WP_028975811.1

10. Alcohol dehydrogenase (ethanol), EC 1.1.1.71
   Ethanol + NAD+ <=> Acetaldehyde + H+ + NADH  (cytosol)
   Genes: WP_028975811.1 or WP_028976226.1 or WP_028977114.1

11. D-Lactaldehyde NAD+ oxidoreductase (glutathione-formylating)
   Reduced glutathione + D-Lactaldehyde + NAD+ <=> H+ + (R)-S-Lactoylglutathione + NADH  (cytosol)
   Genes: WP_028976226.1